Secondary metabolism > terpenoids > carotenoid biosynthesis > xanthophylls > carotenoid hydroxylase activities > carotenoid beta-ring hydroxylase (BCH)
Capsicum annuum, MapMan bin assignment (PLAZA 5.0)

Identifier: 9.1.6.2.1.1
Parent bin: Secondary metabolism > terpenoids > carotenoid biosynthesis > xanthophylls > carotenoid hydroxylase activities

Genes assigned to this bin (2):
- CAN.G126.43
- CAN.G204.19
